Pseudomonas syringae P4.01.01.C03

Carbohydrate-active enzymes of this genome, by CAZy family (locus or protein name [GenBank protein]).
Taxonomy ID: 317
Lineage: cellular organisms; Bacteria; Pseudomonadati; Pseudomonadota; Gammaproteobacteria; Pseudomonadales; Pseudomonadaceae; Pseudomonas; group; Pseudomonas syringae group genomosp. 1; Pseudomonas syringae
Glycoside Hydrolases (GH) in 41 proteins; GlycosylTransferases (GT) in 52 proteins; Polysaccharide Lyases (PL) in 7 proteins; Carbohydrate Esterases (CE) in 2 proteins; Auxiliary Activitys (AA) in 1 proteins; Carbohydrate-Binding Modules (CBM) in 9 proteins

GH1
  ACTACN_16665 [XYX13136.1]
GH3
  ACTACN_18370 [XYX13441.1]
  ACTACN_19645 (NagZ) [XYX13676.1]
  ACTACN_23345 (BglX) [XYX14362.1]
  ACTACN_12035 [XYX17379.1]
  ACTACN_18960 [XYX13547.1]
GH10
  ACTACN_25900 [XYX14837.1]
GH13
  ACTACN_18165 [XYX13404.1]
  ACTACN_15650 (TreS) [XYX12948.1]
  ACTACN_15645 [XYX12947.1]
  ACTACN_16930 (TreS) [XYX13186.1]
GH15
  ACTACN_14650 [XYX12757.1]
  ACTACN_18120 [XYX13396.1]
GH17+GT2
  ACTACN_10345 [XYX16733.1]
GH18+CBM12
  ACTACN_01450 [XYX15093.1]
GH19
  ACTACN_17090 [XYX13216.1]
  ACTACN_00460 [XYX14908.1]
GH23
  ACTACN_10035 (MltF) [XYX16674.1]
  ACTACN_09640 [XYX16600.1]
  ACTACN_13495 [XYX12545.1]
  ACTACN_19710 [XYX13689.1]
GH23+CBM50+CBM50+CBM50
  ACTACN_11935 [XYX17023.1]
GH24
  ACTACN_02300 [XYX15252.1]
GH32
  ACTACN_07410 [XYX16185.1]
GH33
  ACTACN_20855 [XYX13906.1]
GH39
  ACTACN_19765 [XYX13700.1]
GH68
  ACTACN_07375 [XYX16180.1]
  ACTACN_13705 [XYX12585.1]
GH73
  ACTACN_20665 (FlgJ) [XYX13869.1]
GH77
  ACTACN_18160 (MalQ) [XYX13403.1]
GH102
  ACTACN_08075 (MltA) [XYX16305.1]
GH103
  ACTACN_25215 (MltB) [XYX14709.1]
  ACTACN_25185 [XYX14703.1]
GH128
  ACTACN_18355 [XYX17430.1]
GH186
  ACTACN_05550 [XYX15841.1]
  ACTACN_03235 [XYX15422.1]
GHnc
  ACTACN_07520 [XYX17343.1]
  ACTACN_00135 [XYX12503.1]
GT2
  ACTACN_19345 [XYX13616.1]
  ACTACN_20645 [XYX13865.1]
  ACTACN_13885 [XYX12621.1]
  ACTACN_16615 (ArnC) [XYX13127.1]
  ACTACN_08335 [XYX16349.1]
  ACTACN_05555 (MdoH) [XYX15842.1]
  ACTACN_08330 [XYX16348.1]
  ACTACN_03350 [XYX15440.1]
  ACTACN_08285 [XYX16339.1]
  ACTACN_09400 [XYX16553.1]
  ACTACN_18195 [XYX13410.1]
  ACTACN_05840 [XYX15894.1]
  ACTACN_19365 [XYX13620.1]
  ACTACN_09005 (Alg8) [XYX16477.1]
GT2+GT2
  ACTACN_20650 [XYX13866.1]
GT4
  ACTACN_08245 [XYX16331.1]
  ACTACN_19380 [XYX13623.1]
  ACTACN_08365 [XYX16354.1]
  ACTACN_08735 [XYX16426.1]
  ACTACN_19375 [XYX13622.1]
  ACTACN_19775 [XYX13702.1]
  ACTACN_06325 [XYX15988.1]
  ACTACN_19370 [XYX13621.1]
  ACTACN_06290 [XYX15981.1]
  ACTACN_16675 [XYX13138.1]
  ACTACN_19760 [XYX13699.1]
  ACTACN_19770 [XYX13701.1]
GT4+GT4
  ACTACN_08275 [XYX16337.1]
GT5
  ACTACN_18150 (GlgA) [XYX13401.1]
GT9
  ACTACN_06285 (WaaC) [XYX15980.1]
  ACTACN_06280 (WaaF) [XYX15979.1]
GT19
  ACTACN_10465 (LpxB) [XYX16757.1]
GT28
  ACTACN_23965 (MurG) [XYX14483.1]
GT30
  ACTACN_06390 (WaaA) [XYX16001.1]
GT32
  ACTACN_23630 [XYX14419.1]
  ACTACN_06190 (fragment) [XYX15962.1]
GT35
  ACTACN_05535 [XYX15838.1]
GT51
  ACTACN_05680 [XYX17333.1]
  ACTACN_07850 (MrcB) [XYX16271.1]
  ACTACN_01285 (MtgA) [XYX15061.1]
  ACTACN_25335 (PbpC) [XYX14731.1]
GT73
  ACTACN_15680 [XYX12954.1]
GT83
  ACTACN_16630 (ArnT) [XYX13130.1]
GT104
  ACTACN_21495 (EarP) [XYX14022.1]
GT119
  ACTACN_25220 (RodA) [XYX17492.1]
  ACTACN_23970 (FtsW) [XYX14484.1]
GTnc
  ACTACN_01615 [XYX17296.1]
  ACTACN_15410 [XYX12900.1]
  ACTACN_08830 [XYX16445.1]
  ACTACN_20785 [XYX13892.1]
  ACTACN_06340 [XYX15991.1]
PL1
  ACTACN_22540 [XYX14213.1]
  ACTACN_23310 [XYX14357.1]
PL3
  ACTACN_09615 [XYX16595.1]
PL5
  ACTACN_08975 [XYX16471.1]
PL7
  ACTACN_06220 [XYX15968.1]
  ACTACN_20170 [XYX13773.1]
PL9
  ACTACN_07925 [XYX17345.1]
CE4
  ACTACN_12210 (PuuE) [XYX17071.1]
CE11
  ACTACN_23935 (LpxC) [XYX14477.1]
AA10
  ACTACN_17485 [XYX13288.1]
CBM48+GH13
  ACTACN_18175 (GlgX) [XYX13406.1]
  ACTACN_15655 (GlgB) [XYX12949.1]
  ACTACN_18155 (TreZ) [XYX13402.1]
CBM50
  ACTACN_02540 (LysM) [XYX15297.1]
  ACTACN_06535 [XYX16027.1]
  ACTACN_10550 [XYX16773.1]
  ACTACN_03605 [XYX15486.1]